Glycolysis / Gluconeogenesis - Schizosaccharomyces osmophilus (fission yeast)
KEGG pathway som00010
Organism: Schizosaccharomyces osmophilus (fission yeast) (Eukaryotes > Fungi > Ascomycetes > Schizosaccharomycetes)
Projected from a reference pathway through KEGG orthologs, so not all of it need apply to this organism.
Only part of this genome's gene assignments is listed here.
Class: Metabolism > Carbohydrate metabolism

Glycolysis is the process of converting glucose into pyruvate and generating small amounts of ATP (energy) and NADH (reducing power). It is a central pathway that produces important precursor metabolites: six-carbon compounds of glucose-6P and fructose-6P and three-carbon compounds of glycerone-P, glyceraldehyde-3P, glycerate-3P, phosphoenolpyruvate, and pyruvate. Acetyl-CoA, another important precursor metabolite, is produced by oxidative decarboxylation of pyruvate. When the enzyme genes of this pathway are examined in completely sequenced genomes, the reaction steps of three-carbon compounds from glycerone-P to pyruvate form a conserved core module, which is found in almost all organisms and which sometimes contains operon structures in bacterial genomes. Gluconeogenesis is a synthesis pathway of glucose from noncarbohydrate precursors. It is essentially a reversal of glycolysis with minor variations of alternative paths.

## Glycolysis (Embden-Meyerhof pathway), glucose => pyruvate (module M00001, complete in this genome)
1. alpha-D-Glucose => alpha-D-Glucose 6-phosphate. ATP + alpha-D-Glucose <=> ADP + alpha-D-Glucose 6-phosphate (R01786, EC 2.7.1.1). Catalysed by hexokinase: hxk1 (SOMG_02076), hxk2 (SOMG_03633).
2. alpha-D-Glucose 6-phosphate <=> D-Fructose 6-phosphate (R13199, EC 5.3.1.9). Catalysed by glucose-6-phosphate isomerase: pgi1 (SOMG_00527).
3. D-Fructose 6-phosphate => D-Fructose 1,6-bisphosphate. ATP + D-Fructose 6-phosphate <=> ADP + D-Fructose 1,6-bisphosphate (R00756, EC 2.7.1.11). Catalysed by 6-phosphofructokinase 1: pfk1 (SOMG_01500).
4. D-Fructose 1,6-bisphosphate <=> Glycerone phosphate + D-Glyceraldehyde 3-phosphate (R01068, EC 4.1.2.13). Catalysed by fructose-bisphosphate aldolase, class II: fba1 (SOMG_00840).
5. Glycerone phosphate <=> D-Glyceraldehyde 3-phosphate. D-Glyceraldehyde 3-phosphate <=> Glycerone phosphate (R01015, EC 5.3.1.1). Catalysed by triosephosphate isomerase (TIM): tpi1 (SOMG_04440).
6. D-Glyceraldehyde 3-phosphate <=> 3-Phospho-D-glyceroyl phosphate. D-Glyceraldehyde 3-phosphate + Orthophosphate + NAD+ <=> 3-Phospho-D-glyceroyl phosphate + NADH + H+ (R01061, EC 1.2.1.12). Catalysed by glyceraldehyde 3-phosphate dehydrogenase (phosphorylating): gpd3 (SOMG_02326), tdh1 (SOMG_02570).
7. 3-Phospho-D-glyceroyl phosphate <=> 3-Phospho-D-glycerate. ATP + 3-Phospho-D-glycerate <=> ADP + 3-Phospho-D-glyceroyl phosphate (R01512, EC 2.7.2.3). Catalysed by phosphoglycerate kinase: pgk1 (SOMG_00419).
8. 3-Phospho-D-glycerate <=> 2-Phospho-D-glycerate. 2-Phospho-D-glycerate <=> 3-Phospho-D-glycerate (R01518, EC 5.4.2.11). Catalysed by 2,3-bisphosphoglycerate-dependent phosphoglycerate mutase: gpm1 (SOMG_03971).
9. 2-Phospho-D-glycerate <=> Phosphoenolpyruvate. 2-Phospho-D-glycerate <=> Phosphoenolpyruvate + H2O (R00658, EC 4.2.1.11). Catalysed by enolase 1/2/3: eno102 (SOMG_00049), eno101 (SOMG_02214).
10. Phosphoenolpyruvate => Pyruvate. ATP + Pyruvate <=> ADP + Phosphoenolpyruvate (R00200, EC 2.7.1.40). Catalysed by pyruvate kinase: pyk1 (SOMG_04586).

## Pyruvate oxidation, pyruvate => acetyl-CoA (module M00307, complete in this genome)
1. Pyruvate + Thiamin diphosphate => 2-(alpha-Hydroxyethyl)thiamine diphosphate. Pyruvate + Thiamin diphosphate <=> 2-(alpha-Hydroxyethyl)thiamine diphosphate + CO2 (R00014, EC 1.2.4.1, 4.1.1.1). Catalysed by pyruvate dehydrogenase E1 component subunit alpha: pda1 (SOMG_03973); pyruvate dehydrogenase E1 component subunit beta: pdb1 (SOMG_01076); pyruvate decarboxylase: pdc202 (SOMG_01577), pdc101 (SOMG_04046).
2. 2-(alpha-Hydroxyethyl)thiamine diphosphate + Enzyme N6-(lipoyl)lysine <=> [Dihydrolipoyllysine-residue acetyltransferase] S-acetyldihydrolipoyllysine + Thiamin diphosphate (R03270, EC 1.2.4.1). Catalysed by pyruvate dehydrogenase E1 component subunit alpha: pda1; pyruvate dehydrogenase E1 component subunit beta: pdb1.
3. [Dihydrolipoyllysine-residue acetyltransferase] S-acetyldihydrolipoyllysine <=> Acetyl-CoA + Enzyme N6-(dihydrolipoyl)lysine. Acetyl-CoA + Enzyme N6-(dihydrolipoyl)lysine <=> CoA + [Dihydrolipoyllysine-residue acetyltransferase] S-acetyldihydrolipoyllysine (R02569, EC 2.3.1.12). Catalysed by pyruvate dehydrogenase E2 component (dihydrolipoyllysine-residue acetyltransferase): lat1 (SOMG_04171).
* Alternative to steps 1-3: Pyruvate => Acetyl-CoA. Pyruvate + CoA + NAD+ <=> Acetyl-CoA + CO2 + NADH + H+ (R00209, EC 1.2.1.104). Catalysed by pyruvate dehydrogenase E1 component subunit alpha: pda1; pyruvate dehydrogenase E1 component subunit beta: pdb1; dihydrolipoyl dehydrogenase: dld1 (SOMG_00349); pyruvate dehydrogenase E2 component (dihydrolipoyllysine-residue acetyltransferase): lat1.
4. Enzyme N6-(dihydrolipoyl)lysine <=> Enzyme N6-(lipoyl)lysine. Enzyme N6-(dihydrolipoyl)lysine + NAD+ <=> Enzyme N6-(lipoyl)lysine + NADH + H+ (R07618, EC 1.8.1.4). Catalysed by dihydrolipoyl dehydrogenase: dld1.

## Further reactions
* D-Fructose 1,6-bisphosphate => D-Fructose 6-phosphate. D-Fructose 1,6-bisphosphate + H2O <=> D-Fructose 6-phosphate + Orthophosphate (R00762, EC 3.1.3.11). Catalysed by fructose-1,6-bisphosphatase I: fbp1 (SOMG_04041).
* alpha-D-Glucose <=> beta-D-Glucose (R01602, EC 5.1.3.3). Catalysed by aldose 1-epimerase: gal10 (SOMG_05071).
* beta-D-Glucose => beta-D-Glucose 6-phosphate. ATP + beta-D-Glucose <=> ADP + beta-D-Glucose 6-phosphate (R01600, EC 2.7.1.1). Catalysed by hexokinase: hxk1, hxk2.
* alpha-D-Glucose 6-phosphate <=> beta-D-Glucose 6-phosphate (R02739, EC 5.3.1.9). Catalysed by glucose-6-phosphate isomerase: pgi1.
* alpha-D-Glucose 6-phosphate <=> beta-D-Fructose 6-phosphate (R02740, EC 5.3.1.9). Catalysed by glucose-6-phosphate isomerase: pgi1.
* Acetate => Acetyl-CoA. ATP + Acetate + CoA <=> AMP + Diphosphate + Acetyl-CoA (R00235, EC 6.2.1.1). Catalysed by acetyl-CoA synthetase: acs1 (SOMG_04753).
* 2-(alpha-Hydroxyethyl)thiamine diphosphate => Acetaldehyde. Acetaldehyde + Thiamin diphosphate <=> 2-(alpha-Hydroxyethyl)thiamine diphosphate (R00755, EC 4.1.1.1). Catalysed by pyruvate decarboxylase: pdc202, pdc101.
* Acetaldehyde <=> Acetate. Acetaldehyde + NAD+ + H2O <=> Acetate + NADH + H+ (R00710, EC 1.2.1.3). Catalysed by aldehyde dehydrogenase (NAD+): atd1 (SOMG_02873), atd2 (SOMG_05074).
* Ethanol <=> Acetaldehyde. Ethanol + NAD+ <=> Acetaldehyde + NADH + H+ (R00754, EC 1.1.1.1). Catalysed by S-(hydroxymethyl)glutathione dehydrogenase / alcohol dehydrogenase: fmd1 (SOMG_03547); alcohol dehydrogenase, propanol-preferring: adh1 (SOMG_04776); alcohol dehydrogenase: adh4 (SOMG_03366).
* D-Glucose 1-phosphate <=> alpha-D-Glucose 6-phosphate (R00959, EC 5.4.2.2). Catalysed by phosphoglucomutase: pgm1 (SOMG_02569), pgm2 (SOMG_04959).

## Modules complete in this genome
* Glycolysis, core module involving three-carbon compounds (M00002)
* Glycolysis (Embden-Meyerhof pathway), glucose => pyruvate (M00001)
* Pyruvate oxidation, pyruvate => acetyl-CoA (M00307)
